Vitamins and Cofactor Biosynthesis in Cryptosporangium arvum DSM 44712
Subsystem of EMBL GEMs Cryptosporangium arvum DSM 44712, a genome-scale metabolic model of Cryptosporangium arvum DSM 44712. It holds 10 reactions and 9 genes.
The model file names no subsystems; reactions are grouped by the subsystem or pathway that their identifiers have in BiGG, VMH, KEGG or MetaCyc, so a group may be only a fragment of its pathway.

- CoA + H2O => 2 H+ + Pantetheine 4'-phosphate + Adenosine 3',5'-bisphosphate in the cytosol. Acyl Carrier Protein Synthase (EC 3.6.1.-), encoded by WP_084699904.1.
- Chorismate + H+ + IMP + Phosphoenolpyruvate => CO2 + 2 Phosphate + Pyruvate + Futalosine in the cytosol. Futalosine synthase, encoded by WP_035858332.1.
- H2O + Futalosine => Hypoxanthine + De-hypoxanthine futalosine in the cytosol. Futalosine hydrolase (EC 3.2.2.26), encoded by WP_051569643.1.
- 2 S-Adenosyl-L-methionine + 2 Flavodoxin reduced + De-hypoxanthine futalosine => 2 5'-Deoxyadenosine + 2 Flavodoxin semi oxidized + 2 L-Methionine + Cyclic de-hypoxanthine futalosine in the cytosol. Dehypoxanthinylfutalosine cyclase, encoded by WP_035858339.1 or WP_035869654.1.
- Cyclic de-hypoxanthine futalosine => 1,4-Dihydroxy-2-naphthoate + D-Glyceraldehyde in the cytosol. 1,4-dihydroxy-6-naphthoate synthase, encoded by WP_035848240.1.
- 4-Amino-5-hydroxymethyl-2-methylpyrimidine + CTP => 4-Amino-2-methyl-5-phosphomethylpyrimidine + CDP + H+ in the cytosol. Hydroxymethylpyrimidine kinase (CTP), encoded by WP_035848900.1.
- 4-Amino-5-hydroxymethyl-2-methylpyrimidine + UTP => 4-Amino-2-methyl-5-phosphomethylpyrimidine + H+ + UDP in the cytosol. Hydroxymethylpyrimidine kinase (UTP), encoded by WP_035848900.1.
- 4-Amino-5-hydroxymethyl-2-methylpyrimidine + GTP => 4-Amino-2-methyl-5-phosphomethylpyrimidine + GDP + H+ in the cytosol. Hydroxymethylpyrimidine kinase (GTP), encoded by WP_035848900.1.
- 2-C-methyl-D-erythritol 2,4-cyclodiphosphate + H+ + Ferredoxin (reduced form 4:2) => 1-hydroxy-2-methyl-2-(E)-butenyl 4-diphosphate + H2O + Ferredoxin (oxidized form 4:2) in the cytosol. 2C-methyl-D-erythritol 2,4 cyclodiphosphate dehydratase, encoded by WP_035857081.1.
- D-4'-Phosphopantothenate + CTP + L-Cysteine => N-((R)-4-Phosphopantothenoyl)-L-cysteine + CDP + H+ + Phosphate in the cytosol. Phosphopantothenate-cysteine ligase (EC 6.3.2.5), encoded by WP_035850631.1.

Genes: WP_084699904.1, WP_035848240.1, WP_035858339.1, WP_035869654.1, WP_051569643.1, WP_035858332.1, WP_035848900.1, WP_035857081.1, WP_035850631.1